Organism: Amycolatopsis umgeniensis. Proteins placed by automatic annotation (unreviewed entries).

Sub-pathway: L-homoserine from L-aspartate
Step 1 of 3: aspartate kinase (EC 2.7.2.4). Genes: HDA45_000026 (A0A841AMI3), HDA45_003662 (A0A841B4B0)
  L-aspartate + ATP = 4-phospho-L-aspartate + ADP [RHEA:23776]
Step 2 of 3: aspartate-semialdehyde dehydrogenase (EC 1.2.1.11). Genes: asd (HDA45_003661, A0A841B4Z8)
  L-aspartate 4-semialdehyde + phosphate + NADP(+) = 4-phospho-L-aspartate + NADPH + H(+) [RHEA:24284]
Step 3 of 3: homoserine dehydrogenase (EC 1.1.1.3). Genes: HDA45_002568 (A0A841B0Q8)
  L-homoserine + NAD(+) = L-aspartate 4-semialdehyde + NADH + H(+) [RHEA:15757]
  L-homoserine + NADP(+) = L-aspartate 4-semialdehyde + NADPH + H(+) [RHEA:15761]

Sub-pathway: L-methionine from L-homocysteine (MetE route)
Step 1 of 1: 5-methyltetrahydropteroyltriglutamate--homocysteine S-methyltransferase (EC 2.1.1.14). Genes: metE (HDA45_007272, A0A841BEH0)
  5-methyltetrahydropteroyltri-L-glutamate + L-homocysteine = tetrahydropteroyltri-L-glutamate + L-methionine [RHEA:21196]

Sub-pathway: L-methionine from L-homocysteine (MetH route)
Step 1 of 1: methionine synthase (EC 2.1.1.13). Genes: HDA45_001815 (A0A841B067)
  (6S)-5-methyl-5,6,7,8-tetrahydrofolate + L-homocysteine = (6S)-5,6,7,8-tetrahydrofolate + L-methionine [RHEA:11172]

Sub-pathway: O-acetyl-L-homoserine from L-homoserine
Step 1 of 1: homoserine O-acetyltransferase (EC 2.3.1.31). Genes: metXA (HDA45_002732, A0A841B1Q7)
  L-homoserine + acetyl-CoA = O-acetyl-L-homoserine + CoA [RHEA:13701]

Pathway: L-methionine biosynthesis via de novo pathway (amino-acid biosynthesis) in Amycolatopsis umgeniensis.
